Organism: Hymenobacter sediminicola. Proteins placed by automatic annotation (unreviewed entries).

Sub-pathway: L-homoserine from L-aspartate
Step 1 of 3: aspartate kinase (EC 2.7.2.4). Genes: H4317_10460 (A0A7G7W2M8), H4317_12950 (A0A7G7W3Y6)
  L-aspartate + ATP = 4-phospho-L-aspartate + ADP [RHEA:23776]
Step 2 of 3: aspartate-semialdehyde dehydrogenase (EC 1.2.1.11). Genes: asd (H4317_16890, A0A7G7W612)
  L-aspartate 4-semialdehyde + phosphate + NADP(+) = 4-phospho-L-aspartate + NADPH + H(+) [RHEA:24284]
Step 3 of 3: homoserine dehydrogenase (EC 1.1.1.3). Genes: H4317_12150 (A0A7G7W3J0)
  L-homoserine + NADP(+) = L-aspartate 4-semialdehyde + NADPH + H(+) [RHEA:15761]

Sub-pathway: L-methionine from L-homocysteine (MetH route)
Step 1 of 1: methionine synthase (EC 2.1.1.13). Genes: metH (H4317_01000, A0A7G7W7U6)
  (6S)-5-methyl-5,6,7,8-tetrahydrofolate + L-homocysteine = (6S)-5,6,7,8-tetrahydrofolate + L-methionine [RHEA:11172]

Sub-pathway: O-acetyl-L-homoserine from L-homoserine
Step 1 of 1: homoserine O-acetyltransferase (EC 2.3.1.31). Genes: metX (H4317_16940, A0A7G7W622)
  L-homoserine + acetyl-CoA = O-acetyl-L-homoserine + CoA [RHEA:13701]

Pathway: L-methionine biosynthesis via de novo pathway (amino-acid biosynthesis) in Hymenobacter sediminicola.
